Organism: Pediococcus cellicola. Proteins placed by automatic annotation (unreviewed entries).

Sub-pathway: D-alanine from L-alanine
Step 1 of 1: alanine racemase (EC 5.1.1.1). Genes: IV80_GL001900 (A0A0R2IUJ5)
  L-alanine = D-alanine [RHEA:20249]

Pathway: D-alanine biosynthesis (amino-acid biosynthesis) in Pediococcus cellicola.
